Menaquinone biosynthesis in Oceanibaculum indicum P24

Class: Quinol/quinone metabolism. Proteins placed by automatic annotation (unreviewed entries).

Sub-pathway: menaquinol from 1,4-dihydroxy-2-naphthoate
Step 2 of 2: demethylmenaquinone methyltransferase (EC 2.1.1.163); 2-methoxy-6-polyprenyl-1,4-benzoquinol methylase (EC 2.1.1.201). Genes: ubiE (P24_14829, K2J8I1)
  a 2-demethylmenaquinol + S-adenosyl-L-methionine = a menaquinol + S-adenosyl-L-homocysteine + H(+) [RHEA:42640]
  a 2-methoxy-6-(all-trans-polyprenyl)benzene-1,4-diol + S-adenosyl-L-methionine = a 5-methoxy-2-methyl-3-(all-trans-polyprenyl)benzene-1,4-diol + S-adenosyl-L-homocysteine + H(+) [RHEA:28286]
